RNA biosynthesis > RNA polymerase II-dependent transcription > transcription co-activation > TAF module shared with SAGA/TFIId complexes > component TAF9
Lolium perenne, MapMan bin assignment (PLAZA 5.0)

Identifier: 15.3.4.1.3
Parent bin: RNA biosynthesis > RNA polymerase II-dependent transcription > transcription co-activation > TAF module shared with SAGA/TFIId complexes

Genes assigned to this bin (2):
- V3.Lp_chr2_0G5146
- V3.Lp_chr4_0G17814
